4-aminobutanoate degradation in Mytilinidion resinicola

Class: Amino-acid degradation. Proteins placed by automatic annotation (unreviewed entries).

Member: succinate-semialdehyde dehydrogenase (NAD(+)) (EC 1.2.1.24); succinate-semialdehyde dehydrogenase [NAD(P)(+)] (EC 1.2.1.16); succinate-semialdehyde dehydrogenase (NADP(+)) (EC 1.2.1.79). Genes: BDZ99DRAFT_485466 (A0A6A6Z1A1)
  succinate semialdehyde + NAD(+) + H2O = succinate + NADH + 2 H(+) [RHEA:13217]
  succinate semialdehyde + NADP(+) + H2O = succinate + NADPH + 2 H(+) [RHEA:13213]
